Organism: Frigoriflavimonas asaccharolytica. Proteins placed by automatic annotation (unreviewed entries).

Member: dTDP-4-dehydrorhamnose 3,5-epimerase (EC 5.1.3.13). Genes: HNQ03_000771 (A0A8J8G5P0)
  dTDP-4-dehydro-6-deoxy-alpha-D-glucose = dTDP-4-dehydro-beta-L-rhamnose [RHEA:16969]
Member: dTDP-4-dehydrorhamnose reductase (EC 1.1.1.133). Genes: HNQ03_000002 (A0A8J8G8J7)
  dTDP-beta-L-rhamnose + NADP(+) = dTDP-4-dehydro-beta-L-rhamnose + NADPH + H(+) [RHEA:21796]

Pathway: dTDP-L-rhamnose biosynthesis (carbohydrate biosynthesis) in Frigoriflavimonas asaccharolytica.
